Organism: Aspergillus glaucus CBS 516.65. Proteins placed by automatic annotation (unreviewed entries).

Sub-pathway: succinate from succinyl-CoA (ligase route)
Step 1 of 1: succinate--CoA ligase (ADP-forming) (EC 6.2.1.5). Genes: ASPGLDRAFT_125287 (A0A1L9VLR5), ASPGLDRAFT_43706 (A0A1L9VTH7)
  succinate + ATP + CoA = succinyl-CoA + ADP + phosphate [RHEA:17661]

Sub-pathway: fumarate from succinate (eukaryal route)
Step 1 of 1: succinate dehydrogenase (EC 1.3.5.1). Genes: ASPGLDRAFT_68570 (A0A1L9VCR4), ASPGLDRAFT_47270 (A0A1L9VKE2)
  a quinone + succinate = fumarate + a quinol [RHEA:40523]

Not placed at a step:
Other members. Genes: ASPGLDRAFT_47337 (A0A1L9VKK6)

Pathway: tricarboxylic acid cycle (carbohydrate metabolism) in Aspergillus glaucus CBS 516.65.
